Gluconeogenesis in Sodiomyces alkalinus F11

Class: Carbohydrate biosynthesis. Proteins placed by automatic annotation (unreviewed entries).

Member: triose-phosphate isomerase (EC 5.3.1.1). Genes: SODALDRAFT_381234 (A0A3N2PNN5), SODALDRAFT_276274 (A0A3N2PWZ1)
  D-glyceraldehyde 3-phosphate = dihydroxyacetone phosphate [RHEA:18585]
Member: phosphoenolpyruvate carboxykinase (ATP) (EC 4.1.1.49). Genes: SODALDRAFT_327512 (A0A3N2Q963)
  oxaloacetate + ATP = phosphoenolpyruvate + ADP + CO2 [RHEA:18617]
Member: pyruvate carboxylase (EC 6.4.1.1). Genes: SODALDRAFT_280091 (A0A3N2PRS3)
  hydrogencarbonate + pyruvate + ATP = oxaloacetate + ADP + phosphate + H(+) [RHEA:20844]
